Organism: Mus musculus (translated from human by orthology)
Evidence: text mining, prediction, high-throughput screens or automatic expansion of pathway diagrams; not curated as such by hand

Text-mined or predicted regulation:
1. Tp53 (Cellular tumor antigen p53) regulates transcription of [this gene product] [ARACNe-GTEx, PAZAR, DoRothEA confidence D; PMID 21394211]
2. Transcription factors without a cited paper, each regulates transcription of [this gene product]: Ets1 [PAZAR, DoRothEA confidence D]

Target: Pex11b
Identifier: Q9Z210
Protein name: Peroxisomal membrane protein 11B